Path2Models BMID000000141419: Pentose phosphate pathway
Organism: Plasmodium yoelii yoelii 17XNL
15 reactions and 12 genes.
The model assigns no subsystems; reactions are grouped by the KEGG pathway of their KEGG reaction, so a group may be only a fragment of its pathway. Arrows are two-way because the pipeline did not curate directions.

- D-fructofuranose 1,6-bisphosphate(4-) <-> D-glyceraldehyde 3-phosphate + glycerone phosphate in the intracellular. D-fructose-1,6-bisphosphate D-glyceraldehyde-3-phosphate-lyase (glycerone-phosphate-forming) (EC 4.1.2.13), encoded by PY03709. KEGG R01068, R01070.
- D-glyceraldehyde 3-phosphate + acetaldehyde <-> 2-deoxy-D-ribofuranose 5-phosphate(2-) in the intracellular. 2-deoxy-D-ribose-5-phosphate acetaldehyde-lyase (D-glyceraldehyde-3-phosphate-forming) (EC 4.1.2.4), encoded by PY02252. KEGG R01066.
- sedoheptulose 7-phosphate(2-) + D-glyceraldehyde 3-phosphate <-> D-xylulose 5-phosphate(2-) + D-ribose 5-phosphate in the intracellular. Sedoheptulose-7-phosphate:D-glyceraldehyde-3-phosphate glycolaldehyde transferase (EC 2.2.1.1), encoded by PY03111. KEGG R01641.
- H(+) + AMP + 5-phosphoribosyl diphosphate <-> ATP + D-ribose 5-phosphate in the intracellular. ATP:D-ribose-5-phosphate diphosphotransferase (EC 2.7.6.1), encoded by PY00920 or PY01467. KEGG R01049.
- D-ribulose 5-phosphate(2-) <-> D-ribose 5-phosphate in the intracellular. D-ribose-5-phosphate aldose-ketose-isomerase (EC 5.3.1.20, 5.3.1.6), encoded by PY07185. KEGG R01056.
- alpha-D-ribose 1-phosphate(2-) <-> D-ribose 5-phosphate in the intracellular. D-Ribose 1,5-phosphomutase (EC 5.4.2.2, 5.4.2.7), encoded by PY_9_p3. KEGG R01057.
- D-xylulose 5-phosphate(2-) <-> D-ribulose 5-phosphate(2-) in the intracellular. D-Ribulose-5-phosphate 3-epimerase (EC 5.1.3.1), encoded by PY01807. KEGG R01529.
- CO(2) + D-ribulose 5-phosphate(2-) + NADPH <-> 6-phosphonatooxy-D-gluconate + NADP(+) in the intracellular. 6-phospho-D-gluconate:NADP+ 2-oxidoreductase (decarboxylating) (EC 1.1.1.-, 1.1.1.44), encoded by PY00858. KEGG R01528.
- H(+) + 6-O-phosphono-D-glucono-1,5-lactone + NADPH <-> NADP(+) + beta-D-glucose 6-phosphate(2-) in the intracellular. D-glucose-6-phosphate:NADP+ 1-oxidoreductase (EC 1.1.1.49), encoded by PY00793. KEGG R00835, R02736.
- alpha-D-glucose 6-phosphate(2-) <-> beta-D-glucose 6-phosphate(2-) in the intracellular. alpha-D-Glucose 6-phosphate ketol-isomerase (EC 5.1.3.15, 5.3.1.9), encoded by PY00618. KEGG R02739.
- D-xylulose 5-phosphate(2-) + D-erythrose 4-phosphate(2-) <-> D-glyceraldehyde 3-phosphate + beta-D-fructofuranose 6-phosphate(2-) in the intracellular. D-Fructose 6-phosphate:D-glyceraldehyde-3-phosphate glycolaldehyde transferase (EC 2.2.1.1), encoded by PY03111. KEGG R01067, R01830.
- H(+) + D-fructofuranose 1,6-bisphosphate(4-) + ADP <-> ATP + beta-D-fructofuranose 6-phosphate(2-) in the intracellular. ATP:D-fructose-6-phosphate 1-phosphotransferase (EC 2.7.1.11), encoded by PY01321. KEGG R00756, R04779.
- beta-D-fructofuranose 6-phosphate(2-) <-> alpha-D-glucose 6-phosphate(2-) in the intracellular. alpha-D-Glucose 6-phosphate ketol-isomerase (EC 5.3.1.9), encoded by PY00618. KEGG R02740.
- H2O + D-fructofuranose 1,6-bisphosphate(4-) <-> beta-D-fructofuranose 6-phosphate(2-) + phosphate in the intracellular. D-Fructose-1,6-bisphosphate 1-phosphohydrolase (EC 3.1.3.11), encoded by PY01321. KEGG R00762, R04780.
- H(+) + AMP + D-fructofuranose 1,6-bisphosphate(4-) <-> ADP + beta-D-fructofuranose 6-phosphate(2-) in the intracellular. ADP:D-fructose-6-phosphate 1-phosphotransferase (EC 2.7.1.146), encoded by PY01321. KEGG R05805, R09084.